AGORA2 Dysgonomonas mossii DSM 22836: Peptide metabolism
Organism: Dysgonomonas mossii DSM 22836
18 reactions and 3 genes.

1. Hydrolysis of L-alanyl-L-aspartate (ALAASP1c), EC 3.4.11.23
   L-alanyl-L-aspartate + H2O <=> L-alanine + L-aspartate  (cytosol)
   Genes: map [HMPREF9456_RS02140] or (HMPREF9456_RS04265 or HMPREF9456_RS09515)
   MetaNetX MNXR63966

2. Hydrolysis of L-alanyl-L-glutamine (ALAGLN1c), EC 3.4.11.23
   L-alanyl-L-glutamine + H2O <=> L-alanine + L-glutamine  (cytosol)
   Genes: map [HMPREF9456_RS02140] or (HMPREF9456_RS09515 or HMPREF9456_RS04265)
   MetaNetX MNXR63967

3. Hydrolysis of L-alanyl-L-glutamate (ALAGLU1c), EC 3.4.11.23
   L-alanyl-L-glutamate + H2O <=> L-alanine + L-glutamate  (cytosol)
   Genes: map [HMPREF9456_RS02140] or (HMPREF9456_RS09515 or HMPREF9456_RS04265)
   MetaNetX MNXR46338

4. Hydrolysis of L-alanylglycine (ALAGLY1c), EC 3.4.11.23
   L-alanylglycine + H2O <=> L-alanine + Glycine  (cytosol)
   Genes: map [HMPREF9456_RS02140] or (HMPREF9456_RS09515 or HMPREF9456_RS04265)
   MetaNetX MNXR63968

5. Hydrolysis of L-alanyl-L-histidine (ALAHIS1c), EC 3.4.11.23
   L-alanyl-L-histidine + H2O <=> L-alanine + L-histidine  (cytosol)
   Genes: map [HMPREF9456_RS02140] or (HMPREF9456_RS09515 or HMPREF9456_RS04265)
   MetaNetX MNXR63969

6. Hydrolysis of L-alanyl-L-leucine (ALALEU1c), EC 3.4.11.23
   L-alanyl-L-leucine + H2O <=> L-alanine + L-leucine  (cytosol)
   Genes: map [HMPREF9456_RS02140] or (HMPREF9456_RS09515 or HMPREF9456_RS04265)
   MetaNetX MNXR14387

7. Hydrolysis of L-alanyl-L-threonine (ALATHR1c), EC 3.4.11.23
   L-alanyl-L-threonine + H2O <=> L-alanine + L-threonine  (cytosol)
   Genes: map [HMPREF9456_RS02140] or (HMPREF9456_RS09515 or HMPREF9456_RS04265)
   MetaNetX MNXR80879

8. Hydrolysis of L-methionyl-L-alanine (METALA1c), EC 3.4.11.23
   H2O + L-methionyl-L-alanine <=> L-alanine + L-methionine  (cytosol)
   Genes: map [HMPREF9456_RS02140] or (HMPREF9456_RS09515 or HMPREF9456_RS04265)
   MetaNetX MNXR80876

9. Hydrolysis of Glycyl-L-methionine (GLYMET1c), EC 3.4.11.23
   Glycyl-L-methionine + H2O <=> Glycine + L-methionine  (cytosol)
   Genes: map [HMPREF9456_RS02140] or (HMPREF9456_RS04265 or HMPREF9456_RS09515)
   MetaNetX MNXR63965

10. Hydrolysis of Glycyl-L-asparagine (GLYASN1c), EC 3.4.11.23
   Glycyl-L-asparagine + H2O <=> L-asparagine + Glycine  (cytosol)
   Genes: map [HMPREF9456_RS02140] or (HMPREF9456_RS04265 or HMPREF9456_RS09515)
   MetaNetX MNXR63971

11. Hydrolysis of Glycyl-L-aspartate (GLYASP1c), EC 3.4.11.23
   Glycyl-L-aspartate + H2O <=> L-aspartate + Glycine  (cytosol)
   Genes: map [HMPREF9456_RS02140] or (HMPREF9456_RS09515 or HMPREF9456_RS04265)
   MetaNetX MNXR63975

12. Hydrolysis of Glycyl-L-glutamine (GLYGLN1c), EC 3.4.11.23
   Glycyl-L-glutamine + H2O <=> L-glutamine + Glycine  (cytosol)
   Genes: map [HMPREF9456_RS02140] or (HMPREF9456_RS09515 or HMPREF9456_RS04265)
   MetaNetX MNXR63972

13. Hydrolysis of Glycyl-L-glutamate (GLYGLU1c), EC 3.4.11.23
   Glycyl-L-glutamate + H2O <=> L-glutamate + Glycine  (cytosol)
   Genes: map [HMPREF9456_RS02140] or (HMPREF9456_RS04265 or HMPREF9456_RS09515)
   MetaNetX MNXR63973

14. Hydrolysis of Glycylleucine (GLYLEUHYDROc), EC 3.4.11.2
   Glycylleucine + H2O <=> Glycine + L-leucine  (cytosol)
   Genes: map [HMPREF9456_RS02140] or (HMPREF9456_RS04265 or HMPREF9456_RS09515)
   MetaNetX MNXR100349

15. Hydrolysis of Glycylphenylalanine (GLYPHEHYc), EC 3.4.11.2
   Glycylphenylalanine + H2O <=> Glycine + L-phenylalanine  (cytosol)
   Genes: map [HMPREF9456_RS02140] or (HMPREF9456_RS04265 or HMPREF9456_RS09515)
   MetaNetX MNXR100357

16. Hydrolysis of Prolylglycine (GLYPROPRO1c), EC 3.4.13.18
   Glycylproline + H2O <=> Glycine + L-proline  (cytosol)
   Genes: map [HMPREF9456_RS02140] or (HMPREF9456_RS04265 or HMPREF9456_RS09515)
   MetaNetX MNXR100360

17. Hydrolysis of Glycyl-L-tyrosine (GLYTYR1c), EC 3.4.11.23
   Glycyl-L-tyrosine + H2O <=> Glycine + L-tyrosine  (cytosol)
   Genes: map [HMPREF9456_RS02140] or (HMPREF9456_RS04265 or HMPREF9456_RS09515)
   MetaNetX MNXR29607

18. Gly-Cys aminopeptidase (AMPTASEGC)
   Gly-Cys + H2O => L-cysteine + Glycine  (cytosol)
   Genes: map [HMPREF9456_RS02140] or (HMPREF9456_RS09515 or HMPREF9456_RS04265)
   MetaNetX MNXR29604

Genes: map, HMPREF9456_RS04265, HMPREF9456_RS09515